Organism: Waltera intestinalis. Proteins placed by automatic annotation (unreviewed entries).

Sub-pathway: L-threonine from L-aspartate
Step 1 of 5: aspartate kinase (EC 2.7.2.4). Genes: FYJ59_08370 (A0A6L5YJU2)
  L-aspartate + ATP = 4-phospho-L-aspartate + ADP [RHEA:23776]
Step 3 of 5: homoserine dehydrogenase (EC 1.1.1.3). Genes: FYJ59_08375 (A0A6L5YJC0), FYJ59_12835 (A0A6L5YL56)
  L-homoserine + NADP(+) = L-aspartate 4-semialdehyde + NADPH + H(+) [RHEA:15761]

Pathway: L-threonine biosynthesis (amino-acid biosynthesis) in Waltera intestinalis.
